Tyrosine metabolism in Enterococcus faecalis ERR2221313
Subsystem of AGORA2 Enterococcus faecalis ERR2221313, a genome-scale metabolic model of Enterococcus faecalis ERR2221313, version 2.01. It holds 4 reactions and 4 genes.

- Nicotinamide adenine dinucleotide + Prephenate => 3-(4-hydroxyphenyl)pyruvate + Carbon dioxide + Nicotinamide adenine dinucleotide - reduced in the cytosol. prephenate dehydrogenase (EC 1.3.1.12), encoded by ERR2221313.contigs.RAST.CDS.1798.
- 2-Oxoglutarate + L-tyrosine <=> 3-(4-hydroxyphenyl)pyruvate + L-glutamate in the cytosol. Tyrosine Transaminase (EC 2.6.1.1, 2.6.1.5, 2.6.1.57, 2.6.1.9), encoded by ERR2221313.contigs.RAST.CDS.2612 or ERR2221313.contigs.RAST.CDS.1161 or ERR2221313.contigs.RAST.CDS.1966.
- Nicotinamide adenine dinucleotide phosphate + Prephenate => 3-(4-hydroxyphenyl)pyruvate + Carbon dioxide + Nicotinamide adenine dinucleotide phosphate - reduced in the cytosol. PrephenateNADP+ oxidoreductase(decarboxylating) (EC 1.3.1.13), encoded by ERR2221313.contigs.RAST.CDS.1798.
- proton + L-tyrosine => Carbon dioxide + Tyramine in the cytosol. L-Tyrosine Carboxy-Lyase (EC 4.1.1.25, 4.1.1.28), no gene assigned.